5,6,7,8-tetrahydromethanopterin biosynthesis in Haladaptatus litoreus

Class: Cofactor biosynthesis. Proteins placed by automatic annotation (unreviewed entries).

Member: GTP cyclohydrolase IV (EC 3.5.4.39). Genes: mptA (SAMN05421858_2244, A0A1N6ZZD6)
  GTP + H2O = 7,8-dihydroneopterin 2',3'-cyclic phosphate + formate + diphosphate + H(+) [RHEA:25860]
Member: beta-ribofuranosylphenol 5'-phosphate synthase (EC 2.4.2.54). Genes: SAMN05421858_2062 (A0A1N6ZJY6)
  5-phospho-alpha-D-ribose 1-diphosphate + 4-hydroxybenzoate + H(+) = 4-(beta-D-ribofuranosyl)phenol 5'-phosphate + CO2 + diphosphate [RHEA:48556]
